Amino acid metabolism > serine group amino acid biosynthesis > glycine > serine hydroxymethyltransferase (SHM)
Chenopodium quinoa, MapMan bin assignment (MapMan store resource 546)

Identifier: 4.4.3.1
Parent bin: Amino acid metabolism > serine group amino acid biosynthesis > glycine

Genes assigned to this bin (4):
aur62020864-ra, aur62018555-ra, aur62014257-ra, aur62038479-ra
